Peptidoglycan recycling in Phenylobacterium hankyongense

Class: Cell wall biogenesis. Proteins placed by automatic annotation (unreviewed entries).

Member: anhydro-N-acetylmuramic acid kinase (EC 2.7.1.170). Genes: anmK (DJ021_17420, A0A328B691)
  1,6-anhydro-N-acetyl-beta-muramate + ATP + H2O = N-acetyl-D-muramate 6-phosphate + ADP + H(+) [RHEA:24952]
